Organism: Methylocystis heyeri. Proteins placed by automatic annotation (unreviewed entries).

Sub-pathway: cob(II)yrinate a,c-diamide from precorrin-2 (aerobic route)
Step 9 of 10: hydrogenobyrinic acid a,c-diamide synthase (glutamine-hydrolyzing) (EC 6.3.5.9). Genes: cobB (H2LOC_005940, A0A6B8KFR2)
  hydrogenobyrinate + 2 L-glutamine + 2 ATP + 2 H2O = hydrogenobyrinate a,c-diamide + 2 L-glutamate + 2 ADP + 2 phosphate + 2 H(+) [RHEA:12544]

Sub-pathway: cob(II)yrinate a,c-diamide from sirohydrochlorin (anaerobic route)
Step 6 of 10: cobalt-precorrin-5B (C(1))-methyltransferase (EC 2.1.1.195). Genes: cbiD (H2LOC_009835, A0A6B8KHJ5)
  Co-precorrin-5B + S-adenosyl-L-methionine = Co-precorrin-6A + S-adenosyl-L-homocysteine [RHEA:26285]

Sub-pathway: adenosylcobalamin from cob(II)yrinate a,c-diamide
Step 2 of 7: corrinoid adenosyltransferase (EC 2.5.1.17). Genes: cobO (H2LOC_006000, A0A6B8KE49)
  2 cob(II)yrinate a,c diamide + reduced [electron-transfer flavoprotein] + 2 ATP = 2 adenosylcob(III)yrinate a,c-diamide + 2 triphosphate + oxidized [electron-transfer flavoprotein] + 3 H(+) [RHEA:11528]
  2 cob(II)alamin + reduced [electron-transfer flavoprotein] + 2 ATP = 2 adenosylcob(III)alamin + 2 triphosphate + oxidized [electron-transfer flavoprotein] + 3 H(+) [RHEA:28671]
Step 2 of 7: corrinoid adenosyltransferase (EC 2.5.1.17). Genes: H2LOC_018460 (A0A6B8KL86)
  2 cob(II)alamin + reduced [electron-transfer flavoprotein] + 2 ATP = 2 adenosylcob(III)alamin + 2 triphosphate + oxidized [electron-transfer flavoprotein] + 3 H(+) [RHEA:28671]
  2 cob(II)yrinate a,c diamide + reduced [electron-transfer flavoprotein] + 2 ATP = 2 adenosylcob(III)yrinate a,c-diamide + 2 triphosphate + oxidized [electron-transfer flavoprotein] + 3 H(+) [RHEA:11528]
Step 5 of 7: adenosylcobinamide-phosphate guanylyltransferase (EC 2.7.7.62); adenosylcobinamide kinase (EC 2.7.1.156). Genes: cobU (H2LOC_009830, A0A6B8KE68)
  adenosylcob(III)inamide phosphate + GTP + H(+) = adenosylcob(III)inamide-GDP + diphosphate [RHEA:22712]
  adenosylcob(III)inamide + GTP = adenosylcob(III)inamide phosphate + GDP + H(+) [RHEA:15765]
  adenosylcob(III)inamide + ATP = adenosylcob(III)inamide phosphate + ADP + H(+) [RHEA:15769]
Step 7 of 7: adenosylcobinamide-GDP ribazoletransferase (EC 2.7.8.26). Genes: cobS (H2LOC_011235, A0A6B8KGW2)
  alpha-ribazole 5'-phosphate + adenosylcob(III)inamide-GDP = adenosylcob(III)alamin 5'-phosphate + GMP + H(+) [RHEA:23560]
  alpha-ribazole + adenosylcob(III)inamide-GDP = adenosylcob(III)alamin + GMP + H(+) [RHEA:16049]

Not placed at a step:
Member: threonine-phosphate decarboxylase (EC 4.1.1.81). Genes: H2LOC_002230 (A0A6B8K9S1)
  O-phospho-L-threonine + H(+) = (R)-1-aminopropan-2-yl phosphate + CO2 [RHEA:11492]
Other members. Genes: H2LOC_005960 (A0A6B8KAD9), H2LOC_002220 (A0A6B8KDH3), cobM (H2LOC_005945, A0A6B8KE36), H2LOC_005965 (A0A6B8KE47), cbiE (H2LOC_005955, A0A6B8KFK1), cobD (H2LOC_009845, A0A6B8KHM9), cobQ (H2LOC_002225, A0A6B8KM42)

Pathway: adenosylcobalamin biosynthesis (cofactor biosynthesis) in Methylocystis heyeri.
